# Cellular respiration > oxidative phosphorylation > ATP synthase complex > peripheral MF1 subcomplex > subunit gamma

Organism: Triticum aestivum
Source: MapMan bin assignment (PLAZA 5.0)

Genes assigned to this bin (3):
- LOC123044021 (ATP synthase subunit gamma, mitochondrial)
- LOC123116987 (ATP synthase subunit gamma, mitochondrial)
- LOC123180841 (ATP synthase subunit gamma, mitochondrial)

Identifier: 2.4.6.2.3
Parent bin: Cellular respiration > oxidative phosphorylation > ATP synthase complex > peripheral MF1 subcomplex
